# Natural killer cell mediated cytotoxicity - Theropithecus gelada (gelada)
KEGG pathway tge04650
Organism: Theropithecus gelada (gelada) (Eukaryotes > Animals > Mammals > Primates)
Derived from the reference map by orthology, which does not show that the pathway is active here.
Class: Organismal Systems > Immune system

Natural killer (NK) cells are lymphocytes of the innate immune system that are involved in early defenses against both allogeneic (nonself) cells and autologous cells undergoing various forms of stress, such as infection with viruses, bacteria, or parasites or malignant transformation. Although NK cells do not express classical antigen receptors of the immunoglobulin gene family, such as the antibodies produced by B cells or the T cell receptor expressed by T cells, they are equipped with various receptors whose engagement allows them to discriminate between target and nontarget cells. Activating receptors bind ligands on the target cell surface and trigger NK cell activation and target cell lysis. However Inhibitory receptors recognize MHC class I molecules (HLA) and inhibit killing by NK cells by overruling the actions of the activating receptors. This inhibitory signal is lost when the target cells do not express MHC class I and perhaps also in cells infected with virus, which might inhibit MHC class I exprssion or alter its conformation. The mechanism of NK cell killing is the same as that used by the cytotoxic T cells generated in an adaptive immune response; cytotoxic granules are released onto the surface of the bound target cell, and the effector proteins they contain penetrate the cell membrane and induce programmed cell death.

Interactions and regulation (reference wiring, genes placed by orthology)
- The complex of KLRD1 + KLRC1 activates PTPN6 and PTPN11.
- PTPN11 inhibits VAV2/VAV1/VAV3, LCP2 and LAT/LAT2 by dephosphorylation.
- LCP2 activates GRB2.
- GRB2 activates SOS1/SOS2.
- SOS1/SOS2 activates HRAS/KRAS/NRAS.
- HRAS/KRAS/NRAS activates BRAF/RAF1/ARAF.
- BRAF/RAF1/ARAF activates MAP2K1/MAP2K2 by phosphorylation.
- MAP2K1/MAP2K2 activates MAPK3/MAPK1 by phosphorylation.
- MAPK3/MAPK1 acts indirectly on TNF, CSF2 and IFNG.
- IFNG activates IFNGR1/IFNGR2 and IFNAR1 group (IFNAR1, IFNAR2, IFNGR1, IFNGR2).
- IFNGR1/IFNGR2 acts indirectly on FAS.
- IFNAR1 group acts indirectly on TNFSF10.
- TNFSF10 activates TNFRSF10A/TNFRSF10B.
- VAV2/VAV1/VAV3 activates RAC1/RAC2/RAC3.
- RAC1/RAC2/RAC3 activates PAK1.
- PAK1 activates MAP2K1/MAP2K2 by phosphorylation.
- LAT/LAT2 activates GRB2.
- PTPN6 inhibits VAV2/VAV1/VAV3, LCP2 and LAT/LAT2 by dephosphorylation.
- ICAM1/ICAM2 activates the complex of ITGAL + ITGB2.
- ICAM1/ICAM2 activates the complex of ITGB2 + ITGAL.
- The complex of ITGB2 + ITGAL activates PTK2B and VAV2/VAV1/VAV3.
- PTK2B activates RAC1/RAC2/RAC3.
- LCK activates TYROBP by phosphorylation.
- TYROBP activates ZAP70 and SYK.
- TYROBP binds KLRD1 and NCR2.
- SYK activates PIK3CA group (PIK3CA, PIK3CB, PIK3CD, PIK3R2, PIK3R3, PIK3R1) and SHC1 group (SHC1, SHC2, SHC3, SHC4).
- SYK activates LCP2, LAT/LAT2 and LAT by phosphorylation.
- SHC1 group activates GRB2.
- PIK3CA group activates RAC1/RAC2/RAC3.
- LAT activates GRB2 and PLCG1/PLCG2.
- ZAP70 activates PIK3CA group and SHC1 group.
- ZAP70 activates LCP2, LAT/LAT2 and LAT by phosphorylation.
- SH3BP2 binds VAV2/VAV1/VAV3 and PLCG1/PLCG2.
- PLCG1/PLCG2 activates VAV2/VAV1/VAV3.
- FYN activates TYROBP, FCER1G and CD247 by phosphorylation.
- CD247 activates ZAP70 and SYK.
- CD247 binds NCR1, 112609499 [FCGR3] and NCR3.
- FCER1G activates ZAP70 and SYK.
- FCER1G binds NCR1, 112609499 [FCGR3] and NCR3.
- 112617229 [MIC] activates KLRK1.
- ULBP3/112622650 [ULBP] activates KLRK1.
- CD48 activates CD244.
- CD244 activates SH2D1B, SH2D1A and LAT.
- SH2D1A activates FYN.
- FYN activates CD244 by phosphorylation.
- HCST activates PLCG1/PLCG2, PIK3CA group and GRB2.
- HCST binds KLRK1.
- PPP3CA group (PPP3CA, PPP3CC, PPP3CB, PPP3R1, PPP3R2) activates NFATC2 by dephosphorylation.
- NFATC2 acts indirectly on TNF and CSF2.
- IFNG group (IFNG, IFNA21, IFNA2, IFNA6, IFNA8, IFNB1, 112608216 [IFNA], 112608232 [IFNA], 112608259 [IFNA], 112608273 [IFNA], 112617922 [IFNA]) activates IFNAR1 group.
- FASLG activates FAS.
- GZMB activates CASP3/112622580 [CASP3] and BID.

Genes
- PIK3CA (112618874): phosphatidylinositol 4,5-bisphosphate 3-kinase catalytic subunit alpha isoform [K00922; EC 2.7.1.153]
- PIK3CB (112619294): phosphatidylinositol 4,5-bisphosphate 3-kinase catalytic subunit beta isoform [K00922; EC 2.7.1.153]
- PIK3CD (112634042): phosphatidylinositol 4,5-bisphosphate 3-kinase catalytic subunit delta isoform [K00922; EC 2.7.1.153]
- PLCG1 (112632711): 1-phosphatidylinositol 4,5-bisphosphate phosphodiesterase gamma-1 [K01116; EC 3.1.4.11]
- GZMB (112628753): granzyme B isoform X1 [K01353; EC 3.4.21.79]
- 112622580: LOW QUALITY PROTEIN: caspase-3-like [K02187; EC 3.4.22.56]
- CASP3 (112625066): caspase-3 isoform X1 [K02187; EC 3.4.22.56]
- PIK3R2 (112612001): phosphatidylinositol 3-kinase regulatory subunit beta isoform X1 [K02649]
- PIK3R3 (112614522): phosphatidylinositol 3-kinase regulatory subunit gamma isoform X1 [K02649]
- PIK3R1 (112625914): phosphatidylinositol 3-kinase regulatory subunit alpha isoform X1 [K02649]
- PRKCA (112609643): protein kinase C alpha type [K02677; EC 2.7.11.13]
- HRAS (112607359): GTPase HRas isoform X1 [K02833]
- SOS1 (112604731): son of sevenless homolog 1 isoform X1 [K03099]
- SOS2 (112628758): LOW QUALITY PROTEIN: son of sevenless homolog 2 [K03099]
- TNF (112622917): tumor necrosis factor [K03156]
- PPP3CA (112624557): serine/threonine-protein phosphatase 2B catalytic subunit alpha isoform isoform X1 [K04348; EC 3.1.3.16]
- PPP3CC (112630471): serine/threonine-protein phosphatase 2B catalytic subunit gamma isoform isoform X1 [K04348; EC 3.1.3.16]
- PPP3CB (112631469): serine/threonine-protein phosphatase 2B catalytic subunit beta isoform isoform X1 [K04348; EC 3.1.3.16]
- GRB2 (112608918): growth factor receptor-bound protein 2 isoform X1 [K04364]
- BRAF (112620354): serine/threonine-protein kinase B-raf [K04365; EC 2.7.11.1]
- RAF1 (112619721): RAF proto-oncogene serine/threonine-protein kinase isoform X1 [K04366; EC 2.7.11.1]
- MAP2K1 (112627624): dual specificity mitogen-activated protein kinase kinase 1 isoform X1 [K04368; EC 2.7.12.2]
- MAP2K2 (112612394): LOW QUALITY PROTEIN: dual specificity mitogen-activated protein kinase kinase 2 [K04369; EC 2.7.12.2]
- MAPK3 (112614214): mitogen-activated protein kinase 3 isoform X1 [K04371; EC 2.7.11.24]
- MAPK1 (112632792): mitogen-activated protein kinase 1 isoform X1 [K04371; EC 2.7.11.24]
- FASLG (112636918): tumor necrosis factor ligand superfamily member 6 isoform X1 [K04389]
- FAS (112631569): tumor necrosis factor receptor superfamily member 6 isoform X1 [K04390]
- RAC1 (112620191): ras-related C3 botulinum toxin substrate 1 isoform X1 [K04392]
- PAK1 (112606386): serine/threonine-protein kinase PAK 1 isoform X1 [K04409; EC 2.7.11.1]
- IFNG (112634767): interferon gamma [K04687]
- TNFSF10 (112618898): tumor necrosis factor ligand superfamily member 10 isoform X1 [K04721]
- TNFRSF10A (112630107): tumor necrosis factor receptor superfamily member 10A [K04722]
- TNFRSF10B (112630735): tumor necrosis factor receptor superfamily member 10B isoform X1 [K04722]
- BID (112632621): BH3-interacting domain death agonist isoform X1 [K04726]
- IFNAR1 (112620838): interferon alpha/beta receptor 1 isoform X1 [K05130]
- IFNAR2 (112620495): interferon alpha/beta receptor 2 isoform X1 [K05131]
- IFNGR1 (112622388): interferon gamma receptor 1 isoform X1 [K05132]
- IFNGR2 (112620311): interferon gamma receptor 2 [K05133]
- 112608216: interferon alpha-17 [K05414]
- IFNA21 (112608221): interferon alpha-21 [K05414]
- 112608232: interferon alpha-10 [K05414]
- IFNA2 (112608255): interferon alpha-2 [K05414]
- 112608259: interferon alpha-14 [K05414]
- 112608273: interferon alpha-1/13 [K05414]
- IFNA6 (112608278): LOW QUALITY PROTEIN: interferon alpha-6-like [K05414]
- IFNA8 (112608298): interferon alpha-8 [K05414]
- 112617922: interferon alpha-1/13-like [K05414]
- IFNB1 (112608413): interferon beta [K05415]
- CSF2 (112626456): granulocyte-macrophage colony-stimulating factor [K05427]
- PTPN6 (112635581): tyrosine-protein phosphatase non-receptor type 6 isoform X1 [K05697; EC 3.1.3.48]
- FYN (112622714): tyrosine-protein kinase Fyn isoform X1 [K05703; EC 2.7.10.2]
- ITGAL (112614061): integrin alpha-L isoform X1 [K05718]
- VAV2 (112608366): guanine nucleotide exchange factor VAV2 isoform X1 [K05730]
- VAV1 (112612520): proto-oncogene vav isoform X1 [K05730]
- VAV3 (112624809): guanine nucleotide exchange factor VAV3 isoform X1 [K05730]
- SYK (112608327): tyrosine-protein kinase SYK isoform X1 [K05855; EC 2.7.10.2]
- LCK (112629154): tyrosine-protein kinase Lck isoform X1 [K05856; EC 2.7.10.2]
- PLCG2 (112614034): 1-phosphatidylinositol 4,5-bisphosphate phosphodiesterase gamma-2 [K05859; EC 3.1.4.11]
- PTK2B (112630290): protein-tyrosine kinase 2-beta isoform X1 [K05871; EC 2.7.10.2]
- PPP3R1 (112604751): calcineurin subunit B type 1 isoform X1 [K06268]
- PPP3R2 (112608621): calcineurin subunit B type 2 [K06268]
- SHC1 (112628791): SHC-transforming protein 1 isoform X1 [K06279]
- CD247 (112622629): T-cell surface glycoprotein CD3 zeta chain isoform X1 [K06453]
- 112609499: low affinity immunoglobulin gamma Fc region receptor III isoform X1 [K06463]
- ITGB2 (112621829): integrin beta-2 isoform X1 [K06464]
- CD48 (112628606): CD48 antigen [K06479]
- ICAM1 (112613138): intercellular adhesion molecule 1 [K06490]
- KLRD1 (112634689): killer cell lectin-like receptor subfamily D member 1 [K06516]
- ICAM2 (112609872): intercellular adhesion molecule 2 isoform X1 [K06523]
- KLRC1 (112634679): killer cell lectin-like receptor subfamily C1 [K06541]
- CD244 (112635162): natural killer cell receptor 2B4 [K06582]
- KLRK1 (112634537): killer cell lectin-like receptor subfamily K member 1 [K06728]
- NCR1 (112613041): natural cytotoxicity triggering receptor 1 [K06741]
- NCR2 (112623432): natural cytotoxicity triggering receptor 2 [K06742]
- NCR3 (112623606): natural cytotoxicity triggering receptor 3 [K06743]
- PTPN11 (112635452): tyrosine-protein phosphatase non-receptor type 11 isoform X1 [K07293; EC 3.1.3.48]
- ZAP70 (112604729): tyrosine-protein kinase ZAP-70 isoform X1 [K07360; EC 2.7.10.2]
- LCP2 (112626009): lymphocyte cytosolic protein 2 [K07361]
- LAT (112614229): linker for activation of T-cells family member 1 [K07362]
- PRF1 (112631415): perforin-1 [K07818]
- KRAS (112634105): GTPase KRas isoform X1 [K07827]
- NRAS (112619416): GTPase NRas isoform X1 [K07828]
- RAC2 (112633210): ras-related C3 botulinum toxin substrate 2 [K07860]
- RAC3 (112609500): ras-related C3 botulinum toxin substrate 3 isoform X1 [K07861]
- FCER1G (112629924): high affinity immunoglobulin epsilon receptor subunit gamma isoform X1 [K07983]
- SH3BP2 (112625105): SH3 domain-binding protein 2 isoform X1 [K07984]
- 112617229: MHC class I-related protein [K07985]
- 112622650: UL16-binding protein 1-like [K07986]
- ULBP3 (112623190): UL16-binding protein 3-like [K07986]
- HCST (112613398): hematopoietic cell signal transducer [K07988]
- SH2D1B (112604866): SH2 domain-containing protein 1B [K07989]
- SH2D1A (112615696): SH2 domain-containing protein 1A isoform X1 [K07990]
- TYROBP (112613397): TYRO protein tyrosine kinase binding protein [K07992]
- ARAF (112616121): serine/threonine-protein kinase A-Raf [K08845; EC 2.7.11.1]
- NFATC2 (112632883): nuclear factor of activated T-cells, cytoplasmic 2 isoform X1 [K17332]
- SHC2 (112612298): SHC-transforming protein 2 [K17447]
- SHC3 (112608168): SHC-transforming protein 3 [K17448]
- SHC4 (112627393): SHC-transforming protein 4 [K17449]
- PRKCB (112614190): protein kinase C beta type isoform X1 [K19662; EC 2.7.11.13]
- PRKCG (112613317): protein kinase C gamma type [K19663; EC 2.7.11.13]
- LAT2 (112620056): linker for activation of T-cells family member 2 [K26356]
